Pathway: Cysteine and methionine metabolism - Mannheimia bovis
KEGG pathway mbos00270
Organism: Mannheimia bovis (Prokaryotes > Bacteria > other Gammaproteobacteria > Mannheimia)
Genes are placed on KEGG's reference pathway by orthology. The organism may not use every step.
Class: Metabolism > Amino acid metabolism

Methionine biosynthesis, aspartate => homoserine => methionine (module M00017, complete in this genome)
1. L-Aspartate => 4-Phospho-L-aspartate. ATP + L-Aspartate <=> ADP + 4-Phospho-L-aspartate (R00480, EC 2.7.2.4). Catalysed by aspartate kinase: lysC (ICJ55_08240); bifunctional aspartokinase / homoserine dehydrogenase 1: thrA (ICJ55_05445).
2. 4-Phospho-L-aspartate => L-Aspartate 4-semialdehyde. L-Aspartate 4-semialdehyde + Orthophosphate + NADP+ <=> 4-Phospho-L-aspartate + NADPH + H+ (R02291, EC 1.2.1.11). Catalysed by aspartate-semialdehyde dehydrogenase: asd (ICJ55_09940).
3. L-Aspartate 4-semialdehyde <=> L-Homoserine. L-Homoserine + NAD+ <=> L-Aspartate 4-semialdehyde + NADH + H+ (R01773, EC 1.1.1.3). Catalysed by bifunctional aspartokinase / homoserine dehydrogenase 1: thrA. Alternatively: L-Homoserine + NADP+ <=> L-Aspartate 4-semialdehyde + NADPH + H+ (R01775, EC 1.1.1.3). Catalysed by bifunctional aspartokinase / homoserine dehydrogenase 1: thrA.
4. L-Homoserine <=> O-Succinyl-L-homoserine. Succinyl-CoA + L-Homoserine <=> CoA + O-Succinyl-L-homoserine (R01777, EC 2.3.1.46). Catalysed by homoserine O-acetyltransferase/O-succinyltransferase: ICJ55_08650.
5. O-Succinyl-L-homoserine => L-Cystathionine. O-Succinyl-L-homoserine + L-Cysteine <=> L-Cystathionine + Succinate (R03260, EC 2.5.1.48). Catalysed by cystathionine gamma-synthase: ICJ55_07850.
6. From the product of step 3: L-Homoserine => O-Phospho-L-homoserine. ATP + L-Homoserine <=> ADP + O-Phospho-L-homoserine (R01771, EC 2.7.1.39). Catalysed by homoserine kinase: thrB (ICJ55_05440).
7. O-Phospho-L-homoserine => L-Cystathionine. Reaction R13363. No gene is listed for this step.
8. L-Cystathionine => L-Homocysteine. L-Cystathionine + H2O <=> L-Homocysteine + Ammonia + Pyruvate (R01286, EC 4.4.1.13). Catalysed by cysteine-S-conjugate beta-lyase: metC (ICJ55_06650).
9. L-Homocysteine => L-Methionine. 5-Methyltetrahydropteroyltri-L-glutamate + L-Homocysteine <=> Tetrahydropteroyltri-L-glutamate + L-Methionine (R04405, EC 2.1.1.14). Catalysed by 5-methyltetrahydropteroyltriglutamate--homocysteine methyltransferase: ICJ55_04920.

Cysteine biosynthesis, serine => cysteine (module M00021, complete in this genome)
1. L-Serine <=> O-Acetyl-L-serine. L-Serine + Acetyl-CoA <=> O-Acetyl-L-serine + CoA (R00586, EC 2.3.1.30). Catalysed by serine O-acetyltransferase: cysE (ICJ55_01000).
2. O-Acetyl-L-serine + Hydrogen sulfide => L-Cysteine. O-Acetyl-L-serine + Hydrogen sulfide <=> L-Cysteine + Acetate (R00897, EC 2.5.1.47). Catalysed by cysteine synthase: cysK (ICJ55_05435).

Methionine degradation (module M00035, partly present)
1. L-Methionine => S-Adenosyl-L-methionine. Orthophosphate + Diphosphate + S-Adenosyl-L-methionine <=> ATP + L-Methionine + H2O (R00177, EC 2.5.1.6). Catalysed by S-adenosylmethionine synthetase: metK (ICJ55_09885).
2. S-Adenosyl-L-methionine => S-Adenosyl-L-homocysteine. S-Adenosyl-L-methionine + DNA cytosine <=> S-Adenosyl-L-homocysteine + 5-Methylcytosine in DNA (R04858, EC 2.1.1.37). Catalysed by DNA (cytosine-5)-methyltransferase 1: ICJ55_07045.
3. S-Adenosyl-L-homocysteine => L-Homocysteine. S-Adenosyl-L-homocysteine + H2O <=> Adenosine + L-Homocysteine (R00192, EC 3.13.2.1). Catalysed by adenosylhomocysteinase: ICJ55_04870.
4. L-Serine + L-Homocysteine => L-Cystathionine. Reaction R01290. No gene is listed for this step.

Cysteine biosynthesis, methionine => cysteine (module M00609, partly present)
1. L-Methionine => S-Adenosyl-L-methionine. Reaction R00177 (metK), as in step 1 of module M00035.
2. S-Adenosyl-L-methionine => S-Adenosyl-L-homocysteine. Reaction R10404. No gene is listed for this step.
3. S-Adenosyl-L-homocysteine => S-Ribosyl-L-homocysteine. S-Adenosyl-L-homocysteine + H2O <=> S-Ribosyl-L-homocysteine + Adenine (R00194, EC 3.2.2.9). Catalysed by adenosylhomocysteine nucleosidase: mtnN (ICJ55_01760).
4. S-Ribosyl-L-homocysteine => L-Homocysteine. S-Ribosyl-L-homocysteine <=> (S)-4,5-Dihydroxypentane-2,3-dione + L-Homocysteine (R01291, EC 4.4.1.21). Catalysed by S-ribosylhomocysteine lyase: luxS (ICJ55_10655).
5. L-Homocysteine => L-Cystathionine. Reaction R10305. No gene is listed for this step.
6. L-Cystathionine <=> L-Cysteine. Reaction R01001. No gene is listed for this step.

Further reactions
* 5'-Methylthioadenosine => 5-Methylthio-D-ribose. 5'-Methylthioadenosine + H2O <=> Adenine + 5-Methylthio-D-ribose (R01401, EC 3.2.2.9). Catalysed by adenosylhomocysteine nucleosidase: mtnN.
* 5'-Methylthioadenosine => S-Methyl-5-thio-D-ribose 1-phosphate. 5'-Methylthioadenosine + Orthophosphate <=> Adenine + S-Methyl-5-thio-D-ribose 1-phosphate (R01402, EC 2.4.2.28). Catalysed by purine-nucleoside/S-methyl-5'-thioadenosine phosphorylase / adenosine deaminase: pgeF (ICJ55_08100).
* L-Homoserine => O-Acetyl-L-homoserine. Acetyl-CoA + L-Homoserine <=> CoA + O-Acetyl-L-homoserine (R01776, EC 2.3.1.31). Catalysed by homoserine O-acetyltransferase/O-succinyltransferase: ICJ55_08650.
* O-Acetyl-L-homoserine => L-Homocysteine. O-Acetyl-L-homoserine + Thiosulfate + Thioredoxin + H+ <=> L-Homocysteine + Sulfite + Thioredoxin disulfide + Acetate (R02026). Catalysed by cystathionine gamma-synthase: ICJ55_07850.
* O-Acetyl-L-homoserine => L-Cystathionine. O-Acetyl-L-homoserine + L-Cysteine <=> L-Cystathionine + Acetate (R03217, EC 2.5.1.48). Catalysed by cystathionine gamma-synthase: ICJ55_07850.
* O-Succinyl-L-homoserine => 2-Oxobutanoate. O-Succinyl-L-homoserine + H2O <=> 2-Oxobutanoate + Succinate + Ammonia (R00999, EC 2.5.1.48). Catalysed by cystathionine gamma-synthase: ICJ55_07850.
* 2-Oxobutanoate <=> (S)-2-Aminobutanoate. (S)-2-Aminobutanoate + 2-Oxoglutarate <=> 2-Oxobutanoate + L-Glutamate (R10991, EC 2.6.1.42). Catalysed by branched-chain amino acid aminotransferase: ICJ55_05240.
* (S)-2-Aminobutanoate => gamma-L-Glutamyl-L-2-aminobutyrate. ATP + L-Glutamate + (S)-2-Aminobutanoate <=> ADP + Orthophosphate + gamma-L-Glutamyl-L-2-aminobutyrate (R10993, EC 6.3.2.2). Catalysed by glutamate---cysteine ligase: gshAB (ICJ55_00920).
* O-Succinyl-L-homoserine => L-Homocysteine. O-Succinyl-L-homoserine + Hydrogen sulfide <=> L-Homocysteine + Succinate (R01288, EC 2.5.1.48). Catalysed by cystathionine gamma-synthase: ICJ55_07850.
* L-Cysteine <=> Pyruvate. L-Cysteine + H2O <=> Hydrogen sulfide + Pyruvate + Ammonia (R00782, EC 4.4.1.13). Catalysed by cysteine-S-conjugate beta-lyase: metC.
* 3-Sulfino-L-alanine => 3-Sulfinylpyruvate. 3-Sulfino-L-alanine + 2-Oxoglutarate <=> 3-Sulfinylpyruvate + L-Glutamate (R02619, EC 2.6.1.1). Catalysed by aspartate aminotransferase: ICJ55_07765.
* L-Cysteine <=> Mercaptopyruvate. L-Cysteine + 2-Oxoglutarate <=> Mercaptopyruvate + Glutamate (R00896, EC 2.6.1.1). Catalysed by aspartate aminotransferase: ICJ55_07765.
* L-Cysteate <=> 3-Sulfopyruvate. L-Cysteate + 2-Oxoglutarate <=> 3-Sulfopyruvate + L-Glutamate (R02433, EC 2.6.1.1). Catalysed by aspartate aminotransferase: ICJ55_07765.
* L-Cysteine <=> D-Cysteine (R00903, EC 5.1.1.10). Catalysed by amino-acid racemase: ICJ55_00535.
* L-Cystine => Thiocysteine. L-Cystine + H2O <=> Pyruvate + Ammonia + Thiocysteine (R02408, EC 4.4.1.13). Catalysed by cysteine-S-conjugate beta-lyase: metC.
* L-Serine => Dehydroalanine. L-Serine <=> Dehydroalanine + H2O (R00590, EC 4.3.1.17). Catalysed by L-serine dehydratase: ICJ55_06120.
* O-Phospho-L-serine <=> 3-Phosphonooxypyruvate. O-Phospho-L-serine + 2-Oxoglutarate <=> 3-Phosphonooxypyruvate + L-Glutamate (R04173, EC 2.6.1.52). Catalysed by phosphoserine aminotransferase: serC (ICJ55_08275).
* 3-Phosphonooxypyruvate <=> 3-Phospho-D-glycerate. 3-Phospho-D-glycerate + NAD+ <=> 3-Phosphonooxypyruvate + NADH + H+ (R01513, EC 1.1.1.95). Catalysed by D-3-phosphoglycerate dehydrogenase / 2-oxoglutarate reductase: serA (ICJ55_01050).
* O-Phospho-L-serine => L-Cysteine. O-Phospho-L-serine + Hydrogen sulfide <=> L-Cysteine + Orthophosphate (R07274, EC 2.5.1.47). Catalysed by cysteine synthase: cysK.
* (2R)-3-Sulfolactate <=> 3-Sulfopyruvate. (2R)-3-Sulfolactate + NAD+ <=> 3-Sulfopyruvate + NADH + H+ (R07136, EC 1.1.1.37). Catalysed by malate dehydrogenase: mdh (ICJ55_10585).

Modules complete in this genome
* Cysteine biosynthesis, serine => cysteine (M00021)
* Methionine biosynthesis, aspartate => homoserine => methionine (M00017)
